ecHumanGEM_batch (ecModels, model): Beta oxidation of unsaturated fatty acids (n-9) (mitochondrial)
Organism: Homo sapiens
48 reactions and 14 genes.

reaction | equation | compartment | EC | gene rule | PMID
arm_HMR_3218: (arm) | (13Z)-docosenoyl-CoA + FAD → pmet_HMR_3218 | mitochondria | - | ACADVL or ACADL or ACADM or ACAD9 | -
HMR_3218No1: (No1) | 6.825e-06 prot_P49748 [cytosol] + pmet_HMR_3218 [mitochondria] → FADH2 [mitochondria] + trans,cis-2,13-docosadienoyl-CoA [mitochondria] | several | - | ACADVL | -
HMR_3219No1: (No1) | H2O [mitochondria] + trans,cis-2,13-docosadienoyl-CoA [mitochondria] + 4.9017e-08 prot_P30084 [cytosol] + 4.9017e-08 prot_P40939 [cytosol] + 4.9017e-08 prot_Q08426 [cytosol] → 3(S)-hydroxy-13-cis-docosenoyl-CoA [mitochondria] | several | - | HADHA and EHHADH and ECHS1 | -
HMR_3220No1: (No1) | 3(S)-hydroxy-13-cis-docosenoyl-CoA [mitochondria] + NAD+ [mitochondria] + 1.5288e-07 prot_P40939 [cytosol] + 1.5288e-07 prot_Q16836 [cytosol] + 1.5288e-07 prot_Q99714 [cytosol] → 3-oxo-13cis-docosenoyl-CoA [mitochondria] + H+ [mitochondria] + NADH [mitochondria] | several | - | HSD17B10 and HADHA and HADH | -
HMR_3221No1: (No1) | 3-oxo-13cis-docosenoyl-CoA [mitochondria] + CoA [mitochondria] + 3.858e-09 prot_P40939 [cytosol] + 3.858e-09 prot_P42765 [cytosol] + 3.858e-09 prot_P55084 [cytosol] → (11Z)-eicosenoyl-CoA [mitochondria] + acetyl-CoA [mitochondria] | several | - | HADHA and HADHB and ACAA2 | -
arm_HMR_3222: (arm) | (11Z)-eicosenoyl-CoA + FAD → pmet_HMR_3222 | mitochondria | - | ACADVL or ACADL or ACADM or ACAD9 | -
HMR_3222No1: (No1) | 6.825e-06 prot_P49748 [cytosol] + pmet_HMR_3222 [mitochondria] → FADH2 [mitochondria] + trans,cis-2,11-eicosadienoyl-CoA [mitochondria] | several | - | ACADVL | -
HMR_3223No1: (No1) | H2O [mitochondria] + trans,cis-2,11-eicosadienoyl-CoA [mitochondria] + 4.9017e-08 prot_P30084 [cytosol] + 4.9017e-08 prot_P40939 [cytosol] + 4.9017e-08 prot_Q08426 [cytosol] → 3(S)-hydroxy-11-cis-eicosenoyl-CoA [mitochondria] | several | - | HADHA and EHHADH and ECHS1 | -
HMR_3224No1: (No1) | 3(S)-hydroxy-11-cis-eicosenoyl-CoA [mitochondria] + NAD+ [mitochondria] + 1.5288e-07 prot_P40939 [cytosol] + 1.5288e-07 prot_Q16836 [cytosol] + 1.5288e-07 prot_Q99714 [cytosol] → 3-oxo-11-cis-eicosenoyl-CoA [mitochondria] + H+ [mitochondria] + NADH [mitochondria] | several | - | HSD17B10 and HADHA and HADH | -
HMR_3225No1: (No1) | 3-oxo-11-cis-eicosenoyl-CoA [mitochondria] + CoA [mitochondria] + 3.858e-09 prot_P40939 [cytosol] + 3.858e-09 prot_P42765 [cytosol] + 3.858e-09 prot_P55084 [cytosol] → acetyl-CoA [mitochondria] + oleoyl-CoA [mitochondria] | several | - | HADHA and HADHB and ACAA2 | -
arm_HMR_3226: (arm) | FAD + oleoyl-CoA → pmet_HMR_3226 | mitochondria | - | ACADVL or ACADL or ACADM or ACAD9 | -
HMR_3226No1: (No1) | 6.825e-06 prot_P49748 [cytosol] + pmet_HMR_3226 [mitochondria] → FADH2 [mitochondria] + trans,cis-octadeca-2,9-dienoyl-CoA [mitochondria] | several | - | ACADVL | -
HMR_3227No1: (No1) | H2O [mitochondria] + trans,cis-octadeca-2,9-dienoyl-CoA [mitochondria] + 4.9017e-08 prot_P30084 [cytosol] + 4.9017e-08 prot_P40939 [cytosol] + 4.9017e-08 prot_Q08426 [cytosol] → (S)-3-hydroxyoleyleoyl-CoA [mitochondria] | several | - | HADHA and EHHADH and ECHS1 | -
HMR_3228No1: (No1) | (S)-3-hydroxyoleyleoyl-CoA [mitochondria] + NAD+ [mitochondria] + 1.5288e-07 prot_P40939 [cytosol] + 1.5288e-07 prot_Q16836 [cytosol] + 1.5288e-07 prot_Q99714 [cytosol] → 3-oxooleoyl-CoA [mitochondria] + H+ [mitochondria] + NADH [mitochondria] | several | - | HSD17B10 and HADHA and HADH | -
HMR_3229No1: (No1) | 3-oxooleoyl-CoA [mitochondria] + CoA [mitochondria] + 3.858e-09 prot_P40939 [cytosol] + 3.858e-09 prot_P42765 [cytosol] + 3.858e-09 prot_P55084 [cytosol] → 7-hexadecenoyl-CoA [mitochondria] + acetyl-CoA [mitochondria] | several | - | HADHA and HADHB and ACAA2 | -
arm_HMR_3230: (arm) | 7-hexadecenoyl-CoA + FAD → pmet_HMR_3230 | mitochondria | - | ACADVL or ACADL or ACADM or ACAD9 | -
HMR_3230No1: (No1) | 6.825e-06 prot_P49748 [cytosol] + pmet_HMR_3230 [mitochondria] → FADH2 [mitochondria] + trans,cis-hexadeca-2,7-dienoyl-CoA [mitochondria] | several | - | ACADVL | -
HMR_3231No1: (No1) | H2O [mitochondria] + trans,cis-hexadeca-2,7-dienoyl-CoA [mitochondria] + 4.9017e-08 prot_P30084 [cytosol] + 4.9017e-08 prot_P40939 [cytosol] + 4.9017e-08 prot_Q08426 [cytosol] → (S)-3-hydroxy-7-hexadecenoyl-CoA [mitochondria] | several | - | HADHA and EHHADH and ECHS1 | -
HMR_3232No1: (No1) | (S)-3-hydroxy-7-hexadecenoyl-CoA [mitochondria] + NAD+ [mitochondria] + 1.5288e-07 prot_P40939 [cytosol] + 1.5288e-07 prot_Q16836 [cytosol] + 1.5288e-07 prot_Q99714 [cytosol] → 3-oxo-7-hexadecenoyl-CoA [mitochondria] + H+ [mitochondria] + NADH [mitochondria] | several | - | HSD17B10 and HADHA and HADH | -
HMR_3233No1: (No1) | 3-oxo-7-hexadecenoyl-CoA [mitochondria] + CoA [mitochondria] + 3.858e-09 prot_P40939 [cytosol] + 3.858e-09 prot_P42765 [cytosol] + 3.858e-09 prot_P55084 [cytosol] → 5-tetradecenoyl-CoA [mitochondria] + acetyl-CoA [mitochondria] | several | - | HADHA and HADHB and ACAA2 | -
arm_HMR_3234: (arm) | 5-tetradecenoyl-CoA + FAD → pmet_HMR_3234 | mitochondria | - | ACADVL or ACADL or ACADM or ACAD9 | -
HMR_3234No1: (No1) | 6.825e-06 prot_P49748 [cytosol] + pmet_HMR_3234 [mitochondria] → FADH2 [mitochondria] + trans,cis-myristo-2,5-dienoyl-CoA [mitochondria] | several | - | ACADVL | -
HMR_3235No1: (No1) | H2O [mitochondria] + trans,cis-myristo-2,5-dienoyl-CoA [mitochondria] + 4.9017e-08 prot_P30084 [cytosol] + 4.9017e-08 prot_P40939 [cytosol] + 4.9017e-08 prot_Q08426 [cytosol] → cis-(3S)-hydroxytetradec-5-enoyl-CoA [mitochondria] | several | - | HADHA and EHHADH and ECHS1 | -
HMR_3236No1: (No1) | cis-(3S)-hydroxytetradec-5-enoyl-CoA [mitochondria] + NAD+ [mitochondria] + 1.5288e-07 prot_P40939 [cytosol] + 1.5288e-07 prot_Q16836 [cytosol] + 1.5288e-07 prot_Q99714 [cytosol] → 3-oxomyrist-5-enoyl-CoA [mitochondria] + H+ [mitochondria] + NADH [mitochondria] | several | - | HSD17B10 and HADHA and HADH | -
HMR_3237No1: (No1) | 3-oxomyrist-5-enoyl-CoA [mitochondria] + CoA [mitochondria] + 3.858e-09 prot_P40939 [cytosol] + 3.858e-09 prot_P42765 [cytosol] + 3.858e-09 prot_P55084 [cytosol] → (3Z)-dodecenoyl-CoA [mitochondria] + acetyl-CoA [mitochondria] | several | - | HADHA and HADHB and ACAA2 | -
arm_HMR_3239_REV: (reversible) (arm) | (3Z)-dodecenoyl-CoA → pmet_HMR_3239_REV | mitochondria | - | ECH1 or ECI1 or ECI2 | -
HMR_3239_REVNo1: (reversible) (No1) | 5.6805e-08 prot_Q13011 [cytosol] + pmet_HMR_3239_REV [mitochondria] → (2E)-dodecenoyl-CoA [mitochondria] | several | - | ECH1 | -
arm_HMR_3239: (arm) | (2E)-dodecenoyl-CoA → pmet_HMR_3239 | mitochondria | - | ECH1 or ECI1 or ECI2 | -
HMR_3239No1: (No1) | 5.6805e-08 prot_Q13011 [cytosol] + pmet_HMR_3239 [mitochondria] → (3Z)-dodecenoyl-CoA [mitochondria] | several | - | ECH1 | -
HMR_3239No2: (No2) | 5.144e-07 prot_P42126 [cytosol] + pmet_HMR_3239 [mitochondria] → (3Z)-dodecenoyl-CoA [mitochondria] | several | - | ECI1 | -
HMR_3239No3: (No3) | 5.144e-07 prot_O75521 [cytosol] + pmet_HMR_3239 [mitochondria] → (3Z)-dodecenoyl-CoA [mitochondria] | several | - | ECI2 | -
HMR_3239_REVNo2: (reversible) (No2) | 5.144e-07 prot_P42126 [cytosol] + pmet_HMR_3239_REV [mitochondria] → (2E)-dodecenoyl-CoA [mitochondria] | several | - | ECI1 | -
HMR_3239_REVNo3: (reversible) (No3) | 5.144e-07 prot_O75521 [cytosol] + pmet_HMR_3239_REV [mitochondria] → (2E)-dodecenoyl-CoA [mitochondria] | several | - | ECI2 | -
HMR_3234No2: (No2) | 0.00012346 prot_P28330 [cytosol] + pmet_HMR_3234 [mitochondria] → FADH2 [mitochondria] + trans,cis-myristo-2,5-dienoyl-CoA [mitochondria] | several | - | ACADL | -
HMR_3234No3: (No3) | 1.4468e-05 prot_P11310 [cytosol] + pmet_HMR_3234 [mitochondria] → FADH2 [mitochondria] + trans,cis-myristo-2,5-dienoyl-CoA [mitochondria] | several | - | ACADM | -
HMR_3234No4: (No4) | 2.8637e-08 prot_Q9H845 [cytosol] + pmet_HMR_3234 [mitochondria] → FADH2 [mitochondria] + trans,cis-myristo-2,5-dienoyl-CoA [mitochondria] | several | - | ACAD9 | -
HMR_3230No2: (No2) | 0.00012346 prot_P28330 [cytosol] + pmet_HMR_3230 [mitochondria] → FADH2 [mitochondria] + trans,cis-hexadeca-2,7-dienoyl-CoA [mitochondria] | several | - | ACADL | -
HMR_3230No3: (No3) | 1.4468e-05 prot_P11310 [cytosol] + pmet_HMR_3230 [mitochondria] → FADH2 [mitochondria] + trans,cis-hexadeca-2,7-dienoyl-CoA [mitochondria] | several | - | ACADM | -
HMR_3230No4: (No4) | 2.8637e-08 prot_Q9H845 [cytosol] + pmet_HMR_3230 [mitochondria] → FADH2 [mitochondria] + trans,cis-hexadeca-2,7-dienoyl-CoA [mitochondria] | several | - | ACAD9 | -
HMR_3226No2: (No2) | 0.00012346 prot_P28330 [cytosol] + pmet_HMR_3226 [mitochondria] → FADH2 [mitochondria] + trans,cis-octadeca-2,9-dienoyl-CoA [mitochondria] | several | - | ACADL | -
HMR_3226No3: (No3) | 1.4468e-05 prot_P11310 [cytosol] + pmet_HMR_3226 [mitochondria] → FADH2 [mitochondria] + trans,cis-octadeca-2,9-dienoyl-CoA [mitochondria] | several | - | ACADM | -
HMR_3226No4: (No4) | 2.8637e-08 prot_Q9H845 [cytosol] + pmet_HMR_3226 [mitochondria] → FADH2 [mitochondria] + trans,cis-octadeca-2,9-dienoyl-CoA [mitochondria] | several | - | ACAD9 | -
HMR_3222No2: (No2) | 0.00012346 prot_P28330 [cytosol] + pmet_HMR_3222 [mitochondria] → FADH2 [mitochondria] + trans,cis-2,11-eicosadienoyl-CoA [mitochondria] | several | - | ACADL | -
HMR_3222No3: (No3) | 1.4468e-05 prot_P11310 [cytosol] + pmet_HMR_3222 [mitochondria] → FADH2 [mitochondria] + trans,cis-2,11-eicosadienoyl-CoA [mitochondria] | several | - | ACADM | -
HMR_3222No4: (No4) | 2.8637e-08 prot_Q9H845 [cytosol] + pmet_HMR_3222 [mitochondria] → FADH2 [mitochondria] + trans,cis-2,11-eicosadienoyl-CoA [mitochondria] | several | - | ACAD9 | -
HMR_3218No2: (No2) | 0.00012346 prot_P28330 [cytosol] + pmet_HMR_3218 [mitochondria] → FADH2 [mitochondria] + trans,cis-2,13-docosadienoyl-CoA [mitochondria] | several | - | ACADL | -
HMR_3218No3: (No3) | 1.4468e-05 prot_P11310 [cytosol] + pmet_HMR_3218 [mitochondria] → FADH2 [mitochondria] + trans,cis-2,13-docosadienoyl-CoA [mitochondria] | several | - | ACADM | -
HMR_3218No4: (No4) | 2.8637e-08 prot_Q9H845 [cytosol] + pmet_HMR_3218 [mitochondria] → FADH2 [mitochondria] + trans,cis-2,13-docosadienoyl-CoA [mitochondria] | several | - | ACAD9 | -